Pathway: Valine, leucine and isoleucine degradation - Mycoplasmoides gallisepticum CA06_2006.052-5-2P
KEGG pathway mgac00280
Organism: Mycoplasmoides gallisepticum CA06_2006.052-5-2P (Prokaryotes > Bacteria > Mycoplasmatota > Mycoplasmoides)
Projected from a reference pathway through KEGG orthologs, so not all of it need apply to this organism.
Class: Metabolism > Amino acid metabolism

Reactions:
Enzyme N6-(dihydrolipoyl)lysine => Enzyme N6-(lipoyl)lysine. Enzyme N6-(dihydrolipoyl)lysine + NAD+ <=> Enzyme N6-(lipoyl)lysine + NADH + H+ (R07618, EC 1.8.1.4). Catalysed by dihydrolipoyl dehydrogenase: lpd (HFMG06CAA_3727).
(S)-Methylmalonate semialdehyde => Methylmalonate. (S)-Methylmalonate semialdehyde + NAD+ + H2O <=> Methylmalonate + NADH + H+ (R03869, EC 1.2.1.3). Catalysed by aldehyde dehydrogenase (NAD+): HFMG06CAA_5396, HFMG06CAA_5559.
